S-methylmethionine cycle

Organism: Trifolium pratense
Source: Plant Reactome R-TPR-1119349; GO: S-methylmethionine cycle (GO:0033528)

Inferred computationally, by protein orthology, from the curated rice pathway; names of forms and residue numbers follow that pathway's proteins.

Parent pathway: Amino acid metabolism

Steps in order:

Step 1. S-methyl-L-methionine+L-homocysteine->L-methionine
Reaction: LHCYS + SMM => L-Met
Compartment: cytosol
Catalysed by: homocysteine S-methyltransferase, S-adenosylmethionine-homocysteine S-methyltransferase activity (EC 2.1.1.10)
Where:
  LHCYS = L-homocysteine
  SMM = S-methyl-L-methionine zwitterion
  L-Met = L-methionine zwitterion
  homocysteine S-methyltransferase = any of Tp57577_TGAC_v2_gene27961, Homologues of homocysteine S-methyltransferase protein (LOC_OS12G41390.1)
  Homologues of homocysteine S-methyltransferase protein (LOC_OS12G41390.1) = any of LOC123892702, Tp57577_TGAC_v2_gene26124
Follows, from another pathway: cystathionine beta-lyase (in Methionine biosynthesis II)
Next: step 2

Step 2. Methionine S-methyltransferase
Reaction: L-Met + AdoMet => AdoHcy + SMM
Compartment: cytosol
Catalysed by: LOC123910781, methionine S-methyltransferase activity (EC 2.1.1.12)
Where:
  AdoMet = S-adenosyl-L-methionine zwitterion
  AdoHcy = S-adenosyl-L-homocysteine zwitterion
Next: step 1

Participating genes (4): LOC123892702, LOC123910781, Tp57577_TGAC_v2_gene26124, Tp57577_TGAC_v2_gene27961